Phenylalanine metabolism in Clostridioides difficile ERR1204032
Subsystem of AGORA2 Clostridioides difficile ERR1204032, a genome-scale metabolic model of Clostridioides difficile ERR1204032, version 2.01. It holds 16 reactions and 15 genes.

reaction | equation | compartment | EC | gene rule | PMID
DDPA: 3-deoxy-D-arabino-heptulosonate 7-phosphate synthetase | D-Erythrose 4-phosphate + H2O + Phosphoenolpyruvate → 2-Dehydro-3-deoxy-D-arabino-heptonate 7-phosphate + phosphate | cytosol | 4.1.2.15 | unknown gene and (ERR1204032.contigs.RAST.CDS.1614 or ERR1204032.contigs.RAST.CDS.2082) and unknown gene | -
DHQS: 3-dehydroquinate synthase | 2-Dehydro-3-deoxy-D-arabino-heptonate 7-phosphate → 3-Dehydroquinate + phosphate | cytosol | 4.2.3.4 | ERR1204032.contigs.RAST.CDS.1615 | -
DHQTi: 3-dehydroquinate dehydratase, irreversible | 3-Dehydroquinate → 3-Dehydroshikimate + H2O | cytosol | 4.2.1.10 | ERR1204032.contigs.RAST.CDS.2444 | -
SHK3Dr: shikimate dehydrogenase | 3-Dehydroshikimate + H+ + NADPH ⇌ NADP+ + Shikimate | cytosol | 1.1.1.25 | ERR1204032.contigs.RAST.CDS.1619 or ERR1204032.contigs.RAST.CDS.2146 | -
SHKK: shikimate kinase | ATP + Shikimate → ADP + H+ + Shikimate 5-phosphate | cytosol | 2.7.1.71 | ERR1204032.contigs.RAST.CDS.1620 | -
PSCVT: 3-phosphoshikimate 1-carboxyvinyltransferase | Phosphoenolpyruvate + Shikimate 5-phosphate ⇌ 5-O-(1-Carboxyvinyl)-3-phosphoshikimate + phosphate | cytosol | 2.5.1.19 | ERR1204032.contigs.RAST.CDS.1616 | -
CHORS: chorismate synthase | 5-O-(1-Carboxyvinyl)-3-phosphoshikimate → chorismate + phosphate | cytosol | 4.2.3.5 | ERR1204032.contigs.RAST.CDS.1617 | -
CHORM: chorismate mutase | chorismate → Prephenate | cytosol | 5.4.99.5 | - | -
LARGNAT: L-arogenate:2-oxoglutarate aminotransferase | L-Arogenate + Oxaloacetate ⇌ L-aspartate + Prephenate | cytosol | 2.6.1.57 | (ERR1204032.contigs.RAST.CDS.3764 or ERR1204032.contigs.RAST.CDS.3363) or (ERR1204032.contigs.RAST.CDS.3491 or ERR1204032.contigs.RAST.CDS.2426) | -
PPNDH: prephenate dehydratase | H+ + Prephenate → CO2 + H2O + keto-phenylpyruvate | cytosol | 4.2.1.51 | ERR1204032.contigs.RAST.CDS.1618 | -
IOR2: indolepyruvate ferredoxin oxidoreductase (phenylpyvurate) | CoA + Oxidized ferredoxin + H+ + keto-phenylpyruvate ⇌ CO2 + Reduced ferredoxin + phenylacetyl-CoA(4-) | cytosol | 1.2.7.8 | - | -
CINNMR: Cinnamate reductase | trans-Cinnamate + Reduced ferredoxin ⇌ Oxidized ferredoxin + Phenylpropanoate | cytosol | - | - | -
PACCOALr: phenylacetate-CoA ligase | ATP + CoA + phenylacetate ⇌ AMP + phenylacetyl-CoA(4-) + Diphosphate | cytosol | 6.2.1.30 | - | -
PHETA1: Phenylalanine Transaminase | 2-Oxoglutarate + L-phenylalanine ⇌ L-glutamate + keto-phenylpyruvate | cytosol | 2.6.1.1, 2.6.1.42, 2.6.1.5, 2.6.1.57, 2.6.1.58, 2.6.1.9 | (ERR1204032.contigs.RAST.CDS.3363 or ERR1204032.contigs.RAST.CDS.3764) or ((ERR1204032.contigs.RAST.CDS.3491 or ERR1204032.contigs.RAST.CDS.2426) and ERR1204032.contigs.RAST.CDS.470) | -
PLACOR: Phenyllactate oxidoreductase | NAD+ + Phenyllactate ⇌ H+ + NADH + keto-phenylpyruvate | cytosol | 1.1.1.222, 1.1.1.237 | - | -
PLACD: Phenyllactate dehydratase | Phenyllactate → trans-Cinnamate + H2O | cytosol | - | - | -